Mannan Metabolism in Chitinophaga filiformis DSM 527
Subsystem of EMBL GEMs Chitinophaga filiformis DSM 527, a genome-scale metabolic model of Chitinophaga filiformis DSM 527. It holds 9 reactions and 3 genes.
The model file names no subsystems; reactions are grouped by the subsystem or pathway that their identifiers have in BiGG, VMH, KEGG or MetaCyc, so a group may be only a fragment of its pathway.

1. Hydrolysis of galactomannan (extracellular)
   149 H2O + Galactomannan (n=600 repeat units mannose, alpha-1,4 man) -> 150 Galactomannan(n=4 repeat units mannose, alpha-1,4 man)  (extracellular space)
   Genes: WP_089834753.1

2. Hydrolysis of galactomannan (extracellular)
   99 H2O + Galactomannan (n=600 repeat units mannose, alpha-1,4 man) -> 100 Galactomannan(n=6 repeat units mannose, alpha-1,4 man)  (extracellular space)
   Genes: WP_089834753.1

3. Hydrolysis of galactomannan (extracellular)
   124 H2O + Galactomannan (n=600 repeat units mannose, alpha-1,4 man) -> 75 Galactomannan(n=4 repeat units mannose, alpha-1,4 man) + 50 Galactomannan(n=6 repeat units mannose, alpha-1,4 man)  (extracellular space)
   Genes: WP_089834753.1

4. Hydrolysis of glucomannan (extracellular)
   149 H2O + Glucomannan (n=600 repeat units, glc beta-1,4 man) -> 150 Glucomannan (n=4 repeat units, glc beta-1,4 man)  (extracellular space)
   Genes: WP_089832450.1 and WP_089834753.1

5. Hydrolysis of glucomannan (extracellular)
   99 H2O + Glucomannan (n=600 repeat units, glc beta-1,4 man) -> 100 Glucomannan (n=6 repeat units, glc beta-1,4 man)  (extracellular space)
   Genes: WP_089832450.1 and WP_089834753.1

6. Hydrolysis of glucomannan (extracellular)
   124 H2O + Glucomannan (n=600 repeat units, glc beta-1,4 man) -> 75 Glucomannan (n=4 repeat units, glc beta-1,4 man) + 50 Glucomannan (n=6 repeat units, glc beta-1,4 man)  (extracellular space)
   Genes: WP_089832450.1 and WP_089834753.1

7. Mannase
   H2O + Mannotetraose -> D-Mannose + Mannotriose (beta-1,4)  (cytosol)
   Genes: WP_089837496.1

8. Mannase
   H2O + Mannotriose (beta-1,4) -> D-Mannose + Mannobiose (beta-1,4)  (cytosol)
   Genes: WP_089837496.1

9. Mannase
   H2O + Mannobiose (beta-1,4) -> 2 D-Mannose  (cytosol)
   Genes: WP_089837496.1

Genes: WP_089834753.1, WP_089832450.1, WP_089837496.1